# Methane metabolism - Thioclava litoralis
KEGG pathway tlb00680
Organism: Thioclava litoralis (Prokaryotes > Bacteria > Alphaproteobacteria > Thioclava)
Derived from the reference map by orthology, which does not show that the pathway is active here.
Only part of this genome's gene assignments is listed here.
Class: Metabolism > Energy metabolism

Serine biosynthesis, glycerate-3P => serine (module M00020, complete in this genome)
Step 1: 3-Phospho-D-glycerate => 3-Phosphonooxypyruvate. 3-Phospho-D-glycerate + NAD+ <=> 3-Phosphonooxypyruvate + NADH + H+ (R01513, EC 1.1.1.95). Catalysed by D-3-phosphoglycerate dehydrogenase / 2-oxoglutarate reductase: serA (RPE78_07335).
Step 2: 3-Phosphonooxypyruvate => O-Phospho-L-serine. O-Phospho-L-serine + 2-Oxoglutarate <=> 3-Phosphonooxypyruvate + L-Glutamate (R04173, EC 2.6.1.52). Catalysed by phosphoserine aminotransferase: RPE78_07340.
Step 3: O-Phospho-L-serine => L-Serine. O-Phospho-L-serine + H2O <=> L-Serine + Orthophosphate (R00582, EC 3.1.3.3). Catalysed by phosphoserine phosphatase: serB (RPE78_07345).

Further reactions
Glycine => L-Serine. 5,10-Methylenetetrahydrofolate + Glycine + H2O <=> Tetrahydrofolate + L-Serine (R00945, EC 2.1.2.1). Catalysed by glycine hydroxymethyltransferase: glyA (RPE78_03760).
2-Phospho-D-glycerate <=> Phosphoenolpyruvate. 2-Phospho-D-glycerate <=> Phosphoenolpyruvate + H2O (R00658, EC 4.2.1.11). Catalysed by enolase 1/2/3: eno (RPE78_13460).
Oxaloacetate => (S)-Malate. (S)-Malate + NAD+ <=> Oxaloacetate + NADH + H+ (R00342, EC 1.1.1.37). Catalysed by malate dehydrogenase: mdh (RPE78_08245).
Acetate <=> Acetyl-CoA. ATP + Acetate + CoA <=> AMP + Diphosphate + Acetyl-CoA (R00235, EC 6.2.1.1). Catalysed by acetyl-CoA synthetase: acs (RPE78_01370).
(2R)-3-Sulfolactate => 3-Sulfopyruvate. (2R)-3-Sulfolactate + NAD+ <=> 3-Sulfopyruvate + NADH + H+ (R07136, EC 1.1.1.37). Catalysed by malate dehydrogenase: mdh.
Trimethylamine => 2-(Methylthio)ethanesulfonate. Trimethylamine + Coenzyme M <=> 2-(Methylthio)ethanesulfonate + Dimethylamine (R09124, EC 2.1.1.250). Catalysed by trimethylamine---corrinoid protein Co-methyltransferase: RPE78_12010.
Glycerone phosphate <=> D-Fructose 1,6-bisphosphate. D-Fructose 1,6-bisphosphate <=> Glycerone phosphate + D-Glyceraldehyde 3-phosphate (R01068, EC 4.1.2.13). Catalysed by fructose-bisphosphate aldolase, class I: RPE78_13490.
D-Fructose 1,6-bisphosphate => D-Fructose 6-phosphate. D-Fructose 1,6-bisphosphate + H2O <=> D-Fructose 6-phosphate + Orthophosphate (R00762, EC 3.1.3.11). Catalysed by fructose-1,6-bisphosphatase I: RPE78_11195; fructose-1,6-bisphosphatase II / sedoheptulose-1,7-bisphosphatase: glpX (RPE78_02540).
L-Serine => 5,10-Methylenetetrahydromethanopterin. L-Serine + 5,6,7,8-Tetrahydromethanopterin <=> 5,10-Methylenetetrahydromethanopterin + Glycine + H2O (R09099, EC 2.1.2.1). Catalysed by glycine hydroxymethyltransferase: glyA.
2-Phospho-D-glycerate <=> 3-Phospho-D-glycerate (R01518, EC 5.4.2.12). Catalysed by 2,3-bisphosphoglycerate-independent phosphoglycerate mutase: gpmI (RPE78_06120).
S-Formylglutathione => Formate. S-Formylglutathione + H2O <=> Formate + Glutathione (R00527, EC 3.1.2.12). Catalysed by S-formylglutathione hydrolase: fghA (RPE78_07270).
Methylamine => N-Methyl-L-glutamate. Methylamine + L-Glutamate <=> Ammonia + N-Methyl-L-glutamate (R01586, EC 2.1.1.21). Catalysed by methylamine---glutamate N-methyltransferase subunit B: RPE78_14075.
N-Methyl-L-glutamate => Formaldehyde. N-Methyl-L-glutamate + Acceptor + H2O <=> L-Glutamate + Formaldehyde + Reduced acceptor (R00609, EC 1.5.99.5). Catalysed by methylglutamate dehydrogenase subunit B: RPE78_14050.

Modules complete in this genome
Serine biosynthesis, glycerate-3P => serine (M00020)
